Gluconeogenesis in Streptomyces globosus

Class: Carbohydrate biosynthesis. Proteins placed by automatic annotation (unreviewed entries).

Member: phosphoenolpyruvate carboxykinase (GTP) (EC 4.1.1.32). Genes: pckG (C0216_03995, A0A344TVP4)
  oxaloacetate + GTP = phosphoenolpyruvate + GDP + CO2 [RHEA:10388]
Member: fructose-bisphosphatase (EC 3.1.3.11). Genes: glpX (C0216_04335, A0A344TVV5)
  beta-D-fructose 1,6-bisphosphate + H2O = beta-D-fructose 6-phosphate + phosphate [RHEA:11064]
Member: glucose-6-phosphate isomerase (EC 5.3.1.9). Genes: pgi (C0216_22755, A0A344U9W5)
  alpha-D-glucose 6-phosphate = beta-D-fructose 6-phosphate [RHEA:11816]
Member: triose-phosphate isomerase (EC 5.3.1.1). Genes: tpiA (C0216_22770, A0A344U4S9)
  D-glyceraldehyde 3-phosphate = dihydroxyacetone phosphate [RHEA:18585]
